Organism: Micromonas commoda
Source: MapMan bin assignment (PLAZA 5.0)

Genes assigned to this bin (1):
- MCO03G029

MapMan bin: Protein translocation > chloroplast > thylakoid membrane Sec1 translocation system > component SecA1
Identifier: 23.1.5.1
Parent bin: Protein translocation > chloroplast > thylakoid membrane Sec1 translocation system
